Phosphatidylinositol phosphate biosynthesis in Amycolatopsis marina

Class: Phospholipid metabolism. Proteins placed by automatic annotation (unreviewed entries).

Member. Genes: SAMN05216266_106281 (A0A1I0ZBS6)
  1,2-di-(9Z-octadecenoyl)-sn-glycero-3-cytidine-5'-diphosphate + 1D-myo-inositol 3-phosphate = 1,2-di-(9Z-octadecenoyl)-sn-glycero-3-phospho-(1D-myo-inositol-3-phosphate) + CMP + H(+) [RHEA:61216]
  a CDP-1,2-diacyl-sn-glycerol + 1D-myo-inositol 3-phosphate = a 1,2-diacyl-sn-glycero-3-phospho-(1D-myo-inositol-3-phosphate) + CMP + H(+) [RHEA:60504]
